One subsystem of EMBL GEMs Marinitoga hydrogenitolerans DSM 16785, a genome-scale metabolic model of Marinitoga hydrogenitolerans DSM 16785: 3 reactions.
The model file names no subsystems; reactions are grouped by the subsystem or pathway that their identifiers have in BiGG, VMH, KEGG or MetaCyc, so a group may be only a fragment of its pathway.

reaction | equation | compartment | EC | gene rule | PMID
1,4-alpha-D-glucan transport via diffusion (extracellular to periplasm) irreversible | 1,4-alpha-D-glucan [extracellular space] → 1,4-alpha-D-glucan [periplasm] | several | 2.4.1.161 | - | -
3-methylbutanoic acid transport via diffusion (extracellular to periplasm) | 3-Methylbutanoic acid [extracellular space] ⇌ 3-Methylbutanoic acid [periplasm] | several | - | - | -
3OXOADPt LPAREN ex RPAREN | 3-Oxoadipate [extracellular space] ⇌ 3-Oxoadipate [periplasm] | several | - | - | -

Subsystem: Transport, Outer Membrane